1-deoxy-D-xylulose 5-phosphate biosynthesis in Paludisphaera borealis

Class: Metabolic intermediate biosynthesis. Proteins placed by automatic annotation (unreviewed entries).

Sub-pathway: 1-deoxy-D-xylulose 5-phosphate from D-glyceraldehyde 3-phosphate and pyruvate
Step 1 of 1: 1-deoxy-D-xylulose-5-phosphate synthase (EC 2.2.1.7). Genes: dxs (BSF38_03626, A0A1U7CT23)
  D-glyceraldehyde 3-phosphate + pyruvate + H(+) = 1-deoxy-D-xylulose 5-phosphate + CO2 [RHEA:12605]
